Organism: Citrus clementina
Source: MapMan bin assignment (PLAZA 5.0)

Genes assigned to this bin (1):
- LOC18036185 (putative pentatricopeptide repeat-containing protein At5g08490)

MapMan bin: RNA processing > organelle machinery > RNA modification > C-to-U RNA editing > PPR-type RNA editing factor activities > RNA editing factor (SLG1)
Identifier: 16.11.3.3.4.31
Parent bin: RNA processing > organelle machinery > RNA modification > C-to-U RNA editing > PPR-type RNA editing factor activities
